Cellular respiration > oxidative phosphorylation > cytochrome c oxidase complex > core components > component COX5c
Durio zibethinus, MapMan bin assignment (PLAZA 5.0)

Identifier: 2.4.5.1.5
Parent bin: Cellular respiration > oxidative phosphorylation > cytochrome c oxidase complex > core components

Genes assigned to this bin (3):
- Duzib133G1031
- Duzib138G0638
- Duzib211G0439
